# SNARE interactions in vesicular transport - Hirundo rustica (Barn swallow)
KEGG pathway hrt04130
Organism: Hirundo rustica (Barn swallow) (Eukaryotes > Animals > Birds > Passeriformes)
Derived from the reference map by orthology, which does not show that the pathway is active here.
Class: Genetic Information Processing > Folding, sorting and degradation

Interactions and regulation (reference wiring, genes placed by orthology)
VAMP1/VAMP2/VAMP3 activates the complex of SNAP23 + STX1A group (STX1A, STX3, STX2, 120765856 [STX1B_2_3]).
VAMP4 activates the complex of SNAP23 + STX1A group.
VAMP4 activates the complex of STX16 + STX6 + VTI1B/VTI1A.
YKT6 activates the complex of VTI1B/VTI1A + STX7.
BET1L/BET1 activates the complex of SEC22B + GOSR2.
SEC22B activates the complex of BNIP1 + USE1 + STX18.

Genes
STX1A (120761204): syntaxin-1A [K04560]
STX3 (120753747): syntaxin-3 isoform X2 [K08486]
STX2 (120760493): syntaxin-2 isoform X1 [K08486]
120765856: syntaxin-1B-like [K08486]
STX19 (120748462): syntaxin-19 [K08487]
STX11 (120750809): syntaxin-11 [K08487]
STX7 (120750782): syntaxin-7 [K08488]
STX16 (120759978): syntaxin-16 isoform X1 [K08489]
STX17 (120754890): syntaxin-17 [K08491]
STX18 (120752567): syntaxin-18 isoform X1 [K08492]
VTI1B (120753899): vesicle transport through interaction with t-SNAREs homolog 1B isoform X1 [K08493]
VTI1A (120755612): vesicle transport through interaction with t-SNAREs homolog 1A isoform X1 [K08493]
GOSR1 (120761368): Golgi SNAP receptor complex member 1 isoform X1 [K08495]
GOSR2 (120763872): Golgi SNAP receptor complex member 2 isoform X1 [K08496]
BNIP1 (120759182): vesicle transport protein SEC20 [K08497]
STX6 (120756577): syntaxin-6 [K08498]
BET1L (120753942): BET1-like protein isoform X1 [K08504]
BET1 (120761019): BET1 homolog isoform X1 [K08504]
USE1 (120763551): vesicle transport protein USE1 [K08507]
SNAP23 (120753866): synaptosomal-associated protein 23 [K08508]
SNAP29 (120760628): synaptosomal-associated protein 29 [K08509]
VAMP1 (120748504): vesicle-associated membrane protein 1 [K08510]
VAMP8 (120764121): vesicle-associated membrane protein 8 [K08512]
VAMP4 (120756773): vesicle-associated membrane protein 4 [K08513]
120764119: synaptobrevin-like protein 5 isoform X1 [K08514]
VAMP7 (120761965): vesicle-associated membrane protein 7 [K08515]
YKT6 (120764081): synaptobrevin homolog YKT6 [K08516]
SEC22B (120756787): vesicle-trafficking protein SEC22b [K08517]
VAMP2 (120757219): vesicle-associated membrane protein 2 [K13504]
VAMP3 (120762289): vesicle-associated membrane protein 3 [K13505]
